L-threonine biosynthesis in Corynebacterium canis

Class: Amino-acid biosynthesis. Proteins placed by automatic annotation (unreviewed entries).

Sub-pathway: L-threonine from L-aspartate
Step 1 of 5: aspartate kinase (EC 2.7.2.4). Genes: FRX94_08975 (A0A5C5UDQ5)
  L-aspartate + ATP = 4-phospho-L-aspartate + ADP [RHEA:23776]
Step 2 of 5: aspartate-semialdehyde dehydrogenase (EC 1.2.1.11). Genes: asd (FRX94_06125, A0A5C5UI26)
  L-aspartate 4-semialdehyde + phosphate + NADP(+) = 4-phospho-L-aspartate + NADPH + H(+) [RHEA:24284]
Step 3 of 5: homoserine dehydrogenase (EC 1.1.1.3). Genes: FRX94_01150 (A0A5C5URM5)
  L-homoserine + NAD(+) = L-aspartate 4-semialdehyde + NADH + H(+) [RHEA:15757]
  L-homoserine + NADP(+) = L-aspartate 4-semialdehyde + NADPH + H(+) [RHEA:15761]
Step 4 of 5: homoserine kinase (EC 2.7.1.39). Genes: thrB (FRX94_01155, A0A5C5USR6)
  L-homoserine + ATP = O-phospho-L-homoserine + ADP + H(+) [RHEA:13985]
Step 5 of 5: threonine synthase (EC 4.2.3.1). Genes: FRX94_11670 (A0A5C5U0B2)
  O-phospho-L-homoserine + H2O = L-threonine + phosphate [RHEA:10840]
